Organism: Rhizobium esperanzae. Proteins placed by automatic annotation (unreviewed entries).

Sub-pathway: 3,4-dihydroxybenzoate from 3-dehydroquinate
Step 2 of 2: 3-dehydroshikimate dehydratase (EC 4.2.1.118). Genes: GGE15_004085 (A0A7W6UM92)
  3-dehydroshikimate = 3,4-dihydroxybenzoate + H2O [RHEA:24848]

Pathway: 3,4-dihydroxybenzoate biosynthesis (aromatic compound metabolism) in Rhizobium esperanzae.
